Organism: Candidatus Nanopelagicus abundans. Proteins placed by automatic annotation (unreviewed entries).

Sub-pathway: L-valine from pyruvate
Step 1 of 4: acetolactate synthase (EC 2.2.1.6). Genes: B1sIIB91_04215 (A0A249L554), B1sIIB91_04210 (A0A249L596)
  2 pyruvate + H(+) = (2S)-2-acetolactate + CO2 [RHEA:25249]
Step 2 of 4: ketol-acid reductoisomerase (NADP(+)) (EC 1.1.1.86); ketol-acid reductoisomerase [NAD(P)(+)] (EC 1.1.1.383). Genes: ilvC (B1sIIB91_04205, A0A249L539)
  (2R)-2,3-dihydroxy-3-methylbutanoate + NADP(+) = (2S)-2-acetolactate + NADPH + H(+) [RHEA:22068]
  (2R,3R)-2,3-dihydroxy-3-methylpentanoate + NADP(+) = (S)-2-ethyl-2-hydroxy-3-oxobutanoate + NADPH + H(+) [RHEA:13493]
Step 3 of 4: dihydroxy-acid dehydratase (EC 4.2.1.9). Genes: ilvD (B1sIIB91_04220, A0A249L506)
  (2R,3R)-2,3-dihydroxy-3-methylpentanoate = (S)-3-methyl-2-oxopentanoate + H2O [RHEA:27694]
  (2R)-2,3-dihydroxy-3-methylbutanoate = 3-methyl-2-oxobutanoate + H2O [RHEA:24809]
Step 4 of 4: branched-chain-amino-acid transaminase (EC 2.6.1.42). Genes: B1sIIB91_04190 (A0A249L4T0)
  L-valine + 2-oxoglutarate = 3-methyl-2-oxobutanoate + L-glutamate [RHEA:24813]
  L-leucine + 2-oxoglutarate = 4-methyl-2-oxopentanoate + L-glutamate [RHEA:18321]
  L-isoleucine + 2-oxoglutarate = (S)-3-methyl-2-oxopentanoate + L-glutamate [RHEA:24801]

Pathway: L-valine biosynthesis (amino-acid biosynthesis) in Candidatus Nanopelagicus abundans.
